Organism: Fragaria vesca. PlantSEED functional roles with their genes and reactions; genes were assigned by protein similarity to curated Arabidopsis enzymes.

Long chain fatty acyl-CoA reductase [alcohol-forming] (EC 1.2.1.n2)
  genes: mrna32419.1-v1.0-hybrid, mrna18070.1-v1.0-hybrid, mrna00111.1-v1.0-hybrid, mrna22063.1-v1.0-hybrid, mrna22061.1-v1.0-hybrid, mrna07878.1-v1.0-hybrid, mrna32420.1-v1.0-hybrid, mrna22060.1-v1.0-hybrid, mrna09270.1-v1.0-hybrid
  2 NADPH + 2 H+ + VERY-LONG-CHAIN-FATTY-ACYL-COA <=> 2 NADP + CoA + Very-Long-Chain-Alcohols
Long-chain-alcohol O-fatty-acyltransferase (EC 2.3.1.75)
  genes: mrna14839.1-v1.0-hybrid, mrna12867.1-v1.0-hybrid
  Fatty-Acyl-CoA + Very-Long-Chain-Alcohols <=> CoA + Wax-Esters
Fatty aldehyde decarbonylase (EC 4.1.99.-)
  genes: mrna03105.1-v1.0-hybrid, mrna31453.1-v1.0-hybrid, mrna03103.1-v1.0-hybrid, mrna03099.1-v1.0-hybrid
  Very-Long-Chain-Aldehydes <=> CO + Alkanes
Diacylglycerol O-acyltransferase (EC 2.3.1.20)
  genes: mrna14839.1-v1.0-hybrid, mrna12867.1-v1.0-hybrid, mrna12678.1-v1.0-hybrid, mrna22792.1-v1.0-hybrid, mrna22793.1-v1.0-hybrid, mrna12984.1-v1.0-hybrid
  Butyryl-CoA + 1,2-dibutyrin <=> CoA + Tributyrin

PlantSEED subsystem: Cuticular wax.
Class: Lipids
MetaCyc pathways covered: cuticular wax biosynthesis